Organism: Ferroplasma acidiphilum. Proteins placed by automatic annotation (unreviewed entries).

Sub-pathway: (S)-dihydroorotate from bicarbonate
Step 1 of 3: carbamoyl-phosphate synthase (glutamine-hydrolyzing) (EC 6.3.5.5); glutaminase (EC 3.5.1.2). Genes: carA (FAD_1154, A0A1V0N4G4)
  hydrogencarbonate + L-glutamine + 2 ATP + H2O = carbamoyl phosphate + L-glutamate + 2 ADP + phosphate + 2 H(+) [RHEA:18633]
  L-glutamine + H2O = L-glutamate + NH4(+) [RHEA:15889]
Step 1 of 3: carbamoyl-phosphate synthase (glutamine-hydrolyzing) (EC 6.3.5.5); carbamoyl-phosphate synthase (ammonia) (EC 6.3.4.16). Genes: FAD_1155 (A0A1V0N4J7)
  hydrogencarbonate + L-glutamine + 2 ATP + H2O = carbamoyl phosphate + L-glutamate + 2 ADP + phosphate + 2 H(+) [RHEA:18633]
  hydrogencarbonate + NH4(+) + 2 ATP = carbamoyl phosphate + 2 ADP + phosphate + 2 H(+) [RHEA:18029]
Step 2 of 3: aspartate carbamoyltransferase (EC 2.1.3.2). Genes: pyrB (FAD_1186, A0A1V0N4J4)
  carbamoyl phosphate + L-aspartate = N-carbamoyl-L-aspartate + phosphate + H(+) [RHEA:20013]

Sub-pathway: orotate from (S)-dihydroorotate (NAD(+) route)
Step 1 of 1: dihydroorotate dehydrogenase (NAD(+)) (EC 1.3.1.14). Genes: pyrD (FAD_1256, A0A1V0N4U5)
  (S)-dihydroorotate + NAD(+) = orotate + NADH + H(+) [RHEA:13513]
  (S)-dihydroorotate + A = orotate + AH2 [RHEA:18073]

Sub-pathway: UMP from orotate
Step 1 of 2: orotate phosphoribosyltransferase (EC 2.4.2.10). Genes: pyrE (FAD_0079, A0A1V0N1I2)
  orotidine 5'-phosphate + diphosphate = orotate + 5-phospho-alpha-D-ribose 1-diphosphate [RHEA:10380]
Step 2 of 2: orotidine-5'-phosphate decarboxylase (EC 4.1.1.23). Genes: FAD_0080 (A0A1V0N1L8)
  orotidine 5'-phosphate + H(+) = UMP + CO2 [RHEA:11596]

Pathway: UMP biosynthesis via de novo pathway (pyrimidine metabolism) in Ferroplasma acidiphilum.
